Organism: Melaminivora suipulveris SC2-9, genome GCF_003008575.1 (Betaproteobacteria); 21 of 21 orthologous groups of one pathway present.

- RpsA, Ribosomal protein S1 (COG0539): C6568_RS01170 (WP_106682507.1, 561 aa)
- RpsB, Ribosomal protein S2 (COG0052): C6568_RS17600 (WP_106685232.1, 250 aa)
- RpsC, Ribosomal protein S3 (COG0092): C6568_RS07590 (WP_106683570.1, 291 aa)
- RpsD, Ribosomal protein S4 or related protein (COG0522): C6568_RS07000 (WP_106683465.1, 207 aa)
- RpsE, Ribosomal protein S5 (COG0098): C6568_RS07035 (WP_106683469.1, 173 aa)
- RpsF, Ribosomal protein S6 (COG0360): C6568_RS02875 (WP_106682790.1, 148 aa)
- RpsG, Ribosomal protein S7 (COG0049): C6568_RS07640 (WP_106683578.1, 157 aa)
- RpsH, Ribosomal protein S8 (COG0096): C6568_RS07050 (WP_106683472.1, 131 aa)
- RpsI, Ribosomal protein S9 (COG0103): C6568_RS05175 (WP_106683200.1, 130 aa)
- RpsJ, Ribosomal protein S10 (COG0051): C6568_RS07625 (WP_106683575.1, 103 aa)
- RpsK, Ribosomal protein S11 (COG0100): C6568_RS07005 (WP_042427966.1, 134 aa)
- RpsL, Ribosomal protein S12 (COG0048): C6568_RS07645 (WP_106683579.1, 125 aa)
- RpsM, Ribosomal protein S13 (COG0099): C6568_RS07010 (WP_106683466.1, 121 aa)
- RpsN, Ribosomal protein S14 (COG0199): C6568_RS07055 (WP_106683473.1, 101 aa)
- RpsO, Ribosomal protein S15P/S13E (COG0184): C6568_RS13290 (WP_106684542.1, 88 aa)
- RpsP, Ribosomal protein S16 (COG0228): C6568_RS03530 (WP_106682910.1, 88 aa)
- RpsQ, Ribosomal protein S17 (COG0186): C6568_RS07575 (WP_106683568.1, 89 aa)
- RpsR, Ribosomal protein S18 (COG0238): C6568_RS02865 (WP_106682788.1, 93 aa)
- RpsS, Ribosomal protein S19 (COG0185): C6568_RS07600 (WP_010467177.1, 91 aa)
- RpsT, Ribosomal protein S20 (COG0268): C6568_RS14360 (WP_106684744.1, 100 aa)
- RpsU, Ribosomal protein S21 (COG0828): C6568_RS02275 (WP_007833691.1, 70 aa)

Pathway or system: Ribosome 30S subunit.
